5-phospho-alpha-D-ribose 1-diphosphate biosynthesis in Microbulbifer agarilyticus

Class: Metabolic intermediate biosynthesis. Proteins placed by automatic annotation (unreviewed entries).

Sub-pathway: 5-phospho-alpha-D-ribose 1-diphosphate from D-ribose 5-phosphate (route I)
Step 1 of 1: ribose-phosphate diphosphokinase (EC 2.7.6.1). Genes: prs (Mag101_04550, A0A1Q2M2X2)
  D-ribose 5-phosphate + ATP = 5-phospho-alpha-D-ribose 1-diphosphate + AMP + H(+) [RHEA:15609]
